Biotin biosynthesis in Mesorhizobium wenxiniae

Class: Cofactor biosynthesis. Proteins placed by automatic annotation (unreviewed entries).

Sub-pathway: 7,8-diaminononanoate from 8-amino-7-oxononanoate (SAM route)
Step 1 of 1: adenosylmethionine--8-amino-7-oxononanoate transaminase (EC 2.6.1.62). Genes: bioA (CIT31_28310, A0A271K9Q5), bioA (CIT31_29085, A0A271KAJ1)
  (8S)-8-amino-7-oxononanoate + S-adenosyl-L-methionine = S-adenosyl-4-methylsulfanyl-2-oxobutanoate + (7R,8S)-7,8-diammoniononanoate [RHEA:16861]

Sub-pathway: biotin from 7,8-diaminononanoate
Step 1 of 2: dethiobiotin synthase (EC 6.3.3.3). Genes: bioD (CIT31_28315, A0A271K9G8), bioD (CIT31_29080, A0A271KAH5)
  (7R,8S)-7,8-diammoniononanoate + CO2 + ATP = (4R,5S)-dethiobiotin + ADP + phosphate + 3 H(+) [RHEA:15805]
  (7R,8S)-8-amino-7-(carboxyamino)nonanoate + ATP = (4R,5S)-dethiobiotin + ADP + phosphate + H(+) [RHEA:63684]
Step 2 of 2: biotin synthase (EC 2.8.1.6). Genes: bioB (CIT31_29070, A0A271K8Y0), bioB (CIT31_28325, A0A271K9E2)
  (4R,5S)-dethiobiotin + (sulfur carrier)-SH + 2 reduced [2Fe-2S]-[ferredoxin] + 2 S-adenosyl-L-methionine = (sulfur carrier)-H + biotin + 2 5'-deoxyadenosine + 2 L-methionine + 2 oxidized [2Fe-2S]-[ferredoxin] [RHEA:22060]

Not placed at a step:
Member. Genes: bioZ (CIT31_28305, A0A271KBL3)
  malonyl-[ACP] + an acyl-CoA + H(+) = a 3-oxoacyl-[ACP] + CO2 + CoA [RHEA:44448]
  glutaryl-CoA + malonyl-[ACP] + H(+) = 3-oxo-6-carboxyhexanoyl-[ACP] + CO2 + CoA [RHEA:67904]
Member. Genes: bioZ (CIT31_29090, A0A271K8I2)
  glutaryl-CoA + malonyl-[ACP] + H(+) = 3-oxo-6-carboxyhexanoyl-[ACP] + CO2 + CoA [RHEA:67904]
  malonyl-[ACP] + an acyl-CoA + H(+) = a 3-oxoacyl-[ACP] + CO2 + CoA [RHEA:44448]
